A KEGG organism pathway
Organism: Glutamicibacter nicotianae (Prokaryotes > Bacteria > Actinomycetota > Glutamicibacter)
The steps and any description are KEGG's general ones. This genome's genes are matched to them by orthology.

Reaction sequence 1
1) L-Aspartate => Iminoaspartate. L-Aspartate + Oxygen <=> Iminoaspartate + Hydrogen peroxide (R00481, EC 1.4.3.16). Catalysed by L-aspartate oxidase: QQS42_06870. Alternatively: L-Aspartate + NAD+ <=> Iminoaspartate + NADH + H+ (R07410, EC 1.4.1.21). Catalysed by aspartate dehydrogenase: QQS42_01995. Alternatively: L-Aspartate + NADP+ <=> Iminoaspartate + NADPH + H+ (R07407, EC 1.4.1.21). Catalysed by aspartate dehydrogenase: QQS42_01995.
2) Iminoaspartate => Quinolinate. Quinolinate + 2 H2O + Orthophosphate <=> Iminoaspartate + Glycerone phosphate (R04292, EC 2.5.1.72). Catalysed by quinolinate synthase: nadA (QQS42_06865).
3) Quinolinate => Nicotinate D-ribonucleotide. Nicotinate D-ribonucleotide + Diphosphate + CO2 <=> Quinolinate + 5-Phospho-alpha-D-ribose 1-diphosphate (R03348, EC 2.4.2.19). Catalysed by nicotinate-nucleotide pyrophosphorylase (carboxylating): nadC (QQS42_06875).
4) Nicotinate D-ribonucleotide <=> Deamino-NAD+. ATP + Nicotinate D-ribonucleotide <=> Diphosphate + Deamino-NAD+ (R03005, EC 2.7.7.18). Catalysed by nicotinate-nucleotide adenylyltransferase: nadD (QQS42_09130).
5) Deamino-NAD+ => NAD+. ATP + Deamino-NAD+ + Ammonia <=> AMP + Diphosphate + NAD+ (R00189, EC 6.3.1.5). Catalysed by NAD+ synthase: nadE (QQS42_00985).

Further reactions
* Succinate semialdehyde => Succinate. Succinate semialdehyde + NAD+ + H2O <=> Succinate + NADH + H+ (R00713, EC 1.2.1.16). Catalysed by succinate-semialdehyde dehydrogenase / glutarate-semialdehyde dehydrogenase: QQS42_13405, QQS42_15460, QQS42_16690, QQS42_04195.
* Succinate semialdehyde => Succinate. Succinate semialdehyde + NADP+ + H2O <=> Succinate + NADPH + H+ (R00714, EC 1.2.1.16, 1.2.1.79). Catalysed by succinate-semialdehyde dehydrogenase / glutarate-semialdehyde dehydrogenase: QQS42_13405, QQS42_15460, QQS42_16690, QQS42_04195.
* Nicotinate D-ribonucleotide <=> Nicotinate. Nicotinate D-ribonucleotide + Diphosphate + ADP + Orthophosphate <=> Nicotinate + 5-Phospho-alpha-D-ribose 1-diphosphate + ATP + H2O + H+ (R01724, EC 6.3.4.21). Catalysed by nicotinate phosphoribosyltransferase: QQS42_06410.
* Nicotinate D-ribonucleotide => Nicotinate D-ribonucleoside. Nicotinate D-ribonucleotide + H2O <=> Nicotinate D-ribonucleoside + Orthophosphate (R03346, EC 3.1.3.5). Catalysed by 5'-nucleotidase: QQS42_01465; 5'-nucleotidase: QQS42_01045.
* Nicotinate D-ribonucleoside <=> Nicotinate. Nicotinate D-ribonucleoside + Orthophosphate <=> Nicotinate + alpha-D-Ribose 1-phosphate + H+ (R02295, EC 2.4.2.1). Catalysed by purine-nucleoside phosphorylase: QQS42_04330.
* Deamino-NAD+ => Nicotinate D-ribonucleotide. Deamino-NAD+ + H2O <=> AMP + Nicotinate D-ribonucleotide (R03004, EC 3.6.1.22). Catalysed by NAD+ diphosphatase: nudC (QQS42_10970).
* Nicotinamide => Nicotinate. Nicotinamide + H2O <=> Nicotinate + Ammonia (R01268, EC 3.5.1.19). Catalysed by nicotinamidase/pyrazinamidase: QQS42_06405.
* NAD+ => Nicotinamide D-ribonucleotide. NAD+ + H2O <=> AMP + Nicotinamide D-ribonucleotide (R00103, EC 3.6.1.22). Catalysed by NAD+ diphosphatase: nudC.
* Nicotinamide D-ribonucleotide <=> NAD+. ATP + Nicotinamide D-ribonucleotide <=> Diphosphate + NAD+ (R00137, EC 2.7.7.18). Catalysed by nicotinate-nucleotide adenylyltransferase: nadD.
* NAD+ => NADP+. ATP + NAD+ <=> ADP + NADP+ (R00104, EC 2.7.1.23). Catalysed by NAD+ kinase: QQS42_05800.
* Nicotinamide D-ribonucleotide => Nicotinate D-ribonucleotide. Nicotinamide D-ribonucleotide + H2O <=> Nicotinate D-ribonucleotide + Ammonia (R02322, EC 3.5.1.42). Catalysed by nicotinamide-nucleotide amidase: QQS42_05495.
* Nicotinamide D-ribonucleotide => Nicotinamide-beta-riboside. Nicotinamide D-ribonucleotide + H2O <=> Nicotinamide-beta-riboside + Orthophosphate (R02323, EC 3.1.3.5). Catalysed by 5'-nucleotidase: QQS42_01465; 5'-nucleotidase: QQS42_01045.
* Nicotinamide-beta-riboside <=> Nicotinamide. Nicotinamide-beta-riboside + Orthophosphate <=> Nicotinamide + alpha-D-Ribose 1-phosphate (R02294, EC 2.4.2.1). Catalysed by purine-nucleoside phosphorylase: QQS42_04330.

This pathway is Nicotinate and nicotinamide metabolism - Glutamicibacter nicotianae.
KEGG pathway gnc00760
Class: Metabolism > Metabolism of cofactors and vitamins

Modules complete in this genome
* NAD biosynthesis, aspartate => quinolinate => NAD (M00115)
